indole-3-acetate biosynthesis I

Organism: Solanum lycopersicum
Source: TomatoCyc table of 20230103 (computationally predicted pathway/genome database)

Identifier: PWYDQC-4
Synonyms: auxin biosynthesis; IPA auxin biosynthesis; IAA biosynthesis I; indole-3-acetic acid biosynthesis I
Pathway class: Auxin Biosynthesis
Evidence in the reference record: computational

Summary (from the reference record of this pathway):
The phytohormone family of auxins regulates many plant biological processes including cell division, elongation, differentiation, root initiation, tropic responses, flowering, fruit ripening, and senescence [PMID 15749753]. Indole-3-acetic acid (IAA) is the most abundant natural plant auxin. This is the main tryptophan-dependent pathway for auxin biosynthesis in Arabidopsis thaliana and most likely other plants as well [PMID 22025724, 22155950]. Prior to the work of [PMID 22025724], each of the 2 reactions in this pathway were believed to participate in separate tryptophan-dependent pathways for auxin synthesis, one involving indole-3-pyruvate (IPA) and one involving a tryptamine intermediate (see indole-3-acetate biosynthesis II for a diagram that integrates the various pathway that have been suggested for IAA biosynthesis). However, it has now been shown that both enzymes participate in a simple pathway that generates indole-3-acetate from L-tryptophan in two steps [PMID 22025724]. Studies of Arabidopsis mutants indicate that indole acetaldehyde, previously considered an intermediate in the conversion of IPA to IAA, is not formed [PMID 22025724]. The pathway has been confirmed in several ways, including expression of the Arabidopsis YUC2 protein in E coli [PMID 22025724]. Mutations in the orthologous maize genes spi1 and vt2 greatly reduce auxin levels and have severe phenotypes, indicating that this pathway is important in maize as well [PMID 18799737, 21335375]. Double spi1/vt2 mutants have the same reduction in auxin levels as the vt2 single mutant, supporting the conclusion that these genes function in the same pathway [PMID 21335375].

Reactions in order:
1. L-tryptophan + pyruvate <=> L-alanine + (indol-3-yl)pyruvate (EC 2.6.1.99; RXN-10139)
   enzyme: tryptophan—pyruvate aminotransferase, encoded by Solyc01g017610.1, Solyc01g017620.1, Solyc03g120450.4, Solyc05g031600.3, Solyc06g071640.3
2. (indol-3-yl)pyruvate + NADPH + dioxygen + H+ => (indol-3-yl)acetate + CO2 + NADP+ + H2O (EC 1.14.13.168; RXNDQC-2)
   enzyme: indole-3-pyruvate monooxygenase, encoded by Solyc02g005390.1, Solyc02g005395.2, Solyc02g005400.3, Solyc02g005410.4, Solyc02g161420.1, Solyc02g161430.1, Solyc02g161440.1, Solyc06g008050.4, Solyc06g065630.3, Solyc06g083700.4, Solyc08g065700.3, Solyc08g068160.2, Solyc09g064160.3, Solyc09g074430.5, Solyc09g091090.2, Solyc09g091720.1, Solyc09g091725.2, Solyc09g091870.3

Genes (23): Solyc01g017610, Solyc01g017620, Solyc03g120450, Solyc05g031600, Solyc06g071640, Solyc02g005390, Solyc02g005395, Solyc02g005400, Solyc02g005410, Solyc02g161420, Solyc02g161430, Solyc02g161440, FZY4, FZY, FZY5, Solyc08g065700, FZY2, Solyc09g064160, FZY6, FZY3, Solyc09g091720, Solyc09g091725, Solyc09g091870
